ADP-L-glycero-beta-D-manno-heptose biosynthesis in Mesocricetibacter intestinalis

Class: Nucleotide-sugar biosynthesis. Proteins placed by automatic annotation (unreviewed entries).

Sub-pathway: ADP-L-glycero-beta-D-manno-heptose from D-glycero-beta-D-manno-heptose 7-phosphate
Step 4 of 4: ADP-glyceromanno-heptose 6-epimerase (EC 5.1.3.20). Genes: hldD (EDC45_1239, A0A4R6V833)
  ADP-D-glycero-beta-D-manno-heptose = ADP-L-glycero-beta-D-manno-heptose [RHEA:17577]
